L-proline degradation into L-glutamate in Neobacillus mesonae

Class: Amino-acid degradation. Proteins placed by automatic annotation (unreviewed entries).

Sub-pathway: L-glutamate from L-proline
Step 1 of 2: proline dehydrogenase (EC 1.5.5.2). Genes: CHR53_13510 (A0A3Q9QV15), CHR53_01005 (A0A3T0HSA1)
  L-proline + a quinone = (S)-1-pyrroline-5-carboxylate + a quinol + H(+) [RHEA:23784]
Step 2 of 2: L-glutamate gamma-semialdehyde dehydrogenase (EC 1.2.1.88). Genes: pruA (CHR53_02480, A0A3Q9QRX9), pruA (CHR53_01015, A0A3T0HS94), pruA (CHR53_13260, A0A3T0HYI5)
  L-glutamate 5-semialdehyde + NAD(+) + H2O = L-glutamate + NADH + 2 H(+) [RHEA:30235]
